Organism: Rattus norvegicus (translated from human by orthology)
Evidence: text mining, prediction, high-throughput screens or automatic expansion of pathway diagrams; not curated as such by hand

Text-mined or predicted regulation:
- E2f4 regulates transcription of [this gene product] [HTRIdb, PAZAR, DoRothEA confidence D; PMID 17531812]
- Transcription factors without a cited paper, each regulates transcription of [this gene product]: A0A8I5ZMQ8, A6HC66, Egr1, Fos, Foxa1, Foxp1, Gata2, Gata3, Hnf4a, Mitf, Prdm14, Spi1, Tfap2c, Zfp263 [PAZAR, DoRothEA confidence D]; A6K4S7, Adnp, Atf4, Atf7, Bhlhe40, Esrra, Grhl2, Ikzf1, Irf1, Meis2, Myod1, Nfe2, Nfyb, Nr2f2, Pgr, Pknox1, Q6MG87, Snai2, Sox6, Zfp644, Zfp658, Zkscan1 [ReMap, DoRothEA confidence D]; Esr1 [PAZAR, ReMap, DoRothEA confidence B]; Ets1 [HOCOMOCO, PAZAR, DoRothEA confidence C]; Max [HOCOMOCO, JASPAR, ReMap, DoRothEA confidence C]

Target: Kiaa0232
Identifier: A0A8I6A9Y3